Organism: Bifidobacterium erythrocebi. Proteins placed by automatic annotation (unreviewed entries).

Member: galactokinase (EC 2.7.1.6). Genes: galK (G1C98_0027, A0A7Y0ETW9)
  alpha-D-galactose + ATP = alpha-D-galactose 1-phosphate + ADP + H(+) [RHEA:13553]
Member: UDP-glucose--hexose-1-phosphate uridylyltransferase (EC 2.7.7.12). Genes: galT (G1C98_0028, A0A7Y0ERW0)
  alpha-D-galactose 1-phosphate + UDP-alpha-D-glucose = alpha-D-glucose 1-phosphate + UDP-alpha-D-galactose [RHEA:13989]
Member: UDP-glucose 4-epimerase (EC 5.1.3.2). Genes: G1C98_0029 (A0A7Y0ESQ6)
  UDP-alpha-D-glucose = UDP-alpha-D-galactose [RHEA:22168]

Pathway: galactose metabolism (carbohydrate metabolism) in Bifidobacterium erythrocebi.
